Sulfur relay system - Fastidiosipila sanguinis
KEGG pathway fsa04122
Organism: Fastidiosipila sanguinis (Prokaryotes > Bacteria > Clostridia > Fastidiosipila)
Genes are placed on KEGG's reference pathway by orthology. The organism may not use every step.
Class: Genetic Information Processing > Folding, sorting and degradation

Interactions and regulation (reference wiring, genes placed by orthology):
  C5Q98_02375 [iscS]/C5Q98_05720 [iscS] activates C5Q98_02370 [thiI].

Genes:
  C5Q98_02375: cysteine desulfurase NifS [K04487; EC 2.8.1.7]
  C5Q98_05720: cysteine desulfurase NifS [K04487; EC 2.8.1.7]
  C5Q98_05715: tRNA 2-thiouridine(34) synthase MnmA [K00566; EC 2.8.1.13]
  C5Q98_02370: tRNA 4-thiouridine(8) synthase ThiI [K03151; EC 2.8.1.4]
